Ethanolamine degradation in Pseudomonas kielensis

Class: Amine and polyamine degradation. Proteins placed by automatic annotation (unreviewed entries).

Member: ethanolamine ammonia-lyase (EC 4.3.1.7). Genes: eutB (H7995_15005, A0A7X1KY27), eutC (H7995_15000, A0A7X1KY83)
  ethanolamine = acetaldehyde + NH4(+) [RHEA:15313]
